L-kynurenine degradation in Hymenobacter oligotrophus

Class: Amino-acid degradation. Proteins placed by automatic annotation (unreviewed entries).

Sub-pathway: L-alanine and anthranilate from L-kynurenine
Step 1 of 1: kynureninase (EC 3.7.1.3). Genes: kynU (D3Y59_14280, A0A3B7RAP5)
  3-hydroxy-L-kynurenine + H2O = 3-hydroxyanthranilate + L-alanine + H(+) [RHEA:25143]
  L-kynurenine + H2O = anthranilate + L-alanine + H(+) [RHEA:16813]
